EMBL GEMs Nitrosomonas halophila Nm1: Alternate Carbon Metabolism
Organism: Nitrosomonas halophila Nm1
44 reactions and 34 genes.
The model file names no subsystems; reactions are grouped by the subsystem or pathway that their identifiers have in BiGG, VMH, KEGG or MetaCyc, so a group may be only a fragment of its pathway.

reaction | equation | compartment | EC | gene rule | PMID
2hh24dd hydratase | H2O + 2-Hydroxyhepta-2-4-dienedioate → 2,4-Dihydroxyhept-2-enedioate | cytosol | - | - | -
2,4-dihydroxyhept-2-ene-1,7-dioic acid aldolase | 2,4-Dihydroxyhept-2-enedioate → Pyruvate + Succinic semialdehyde | cytosol | 4.1.2.52 | WP_090414926.1 | -
N-acetylmuramate 6-phosphate hydrolase | N-acetylmuramate 6-phosphate + H2O → N-Acetyl-D-glucosamine 6-phosphate + D-Lactate | cytosol | 4.2.1.126 | - | -
Alcohol dehydrogenase (glycerol) | D-Glyceraldehyde + H+ + NADH ⇌ Glycerol + NAD+ | cytosol | 1.1.1.72 | WP_090414319.1 | -
Glycerol kinase | ATP + Glycerol → ADP + Glycerol 3-phosphate + H+ | cytosol | 2.7.1.30 | WP_090415846.1 | -
Glycerol-3-phosphate dehydrogenase (NADP) | Glycerol 3-phosphate + NADP+ ⇌ Dihydroxyacetone phosphate + H+ + NADPH | cytosol | 1.1.1.94 | WP_090412789.1 | -
Allantoate amidohydrolase | Allantoate + 2 H+ + 2 H2O → CO2 + 2 Ammonium + (-)-Ureidoglycolate | cytosol | 3.5.3.9 | WP_090411598.1 | -
L-fucose isomerase | D Arabinose ⇌ D-Ribulose | cytosol | 5.3.1.3 | WP_090412820.1 | -
3,5-cyclic-nucleotide phosphodiesterase | H2O + Cyclic diguanosine monophosphate → H+ + 5-Phosphoguanylyl(3->5)guanosine | cytosol | - | WP_090410937.1 or WP_090413170.1 or WP_090413431.1 or WP_090414601.1 or WP_090414832.1 or WP_090415557.1 | -
Beta-fructofuranosidase | H2O + Sucrose 6-phosphate → D-Fructose + D-Glucose 6-phosphate | cytosol | 3.2.1.26 | - | -
Hexokinase (D-fructose:ATP) | ATP + D-Fructose → ADP + D-Fructose 6-phosphate + H+ | cytosol | 2.7.1.4 | WP_090411694.1 | -
Glucarate dehydratase | D-Glucarate → 5-Dehydro-4-deoxy-D-glucarate + H2O | cytosol | 4.2.1.40 | - | -
5-dehydro-4-deoxyglucarate aldolase | 5-Dehydro-4-deoxy-D-glucarate → 2-Hydroxy-3-oxopropanoate + Pyruvate | cytosol | 4.1.2.20 | WP_090414926.1 | -
Tartronate semialdehyde reductase | 2-Hydroxy-3-oxopropanoate + H+ + NADH ⇌ (R)-Glycerate + NAD+ | cytosol | 1.1.1.60 | WP_090412357.1 | -
Gluconokinase | ATP + D-Gluconate → 6-Phospho-D-gluconate + ADP + H+ | cytosol | 2.7.1.12 | WP_090412609.1 | -
3-hydroxyadipyl-CoA dehydrogenase (NAD+) | (3S)-3-Hydroxyadipyl-CoA + NAD+ ⇌ H+ + NADH + 3-Oxoadipyl-CoA | cytosol | 1.1.1.35 | - | -
Hydroxypyruvate reductase (NADH) | H+ + Hydroxypyruvate + NADH → (R)-Glycerate + NAD+ | cytosol | 1.1.1.81 | WP_090414927.1 or WP_090415114.1 | -
Lactaldehyde dehydrogenase | H2O + L-Lactaldehyde + NAD+ → 2 H+ + L-Lactate + NADH | cytosol | 1.2.1.22 | WP_090414319.1 | -
2-methylcitrate dehydratase | 2-Methylcitrate → Cis-2-Methylaconitate + H2O | cytosol | 4.2.1.79 | - | -
2-methylisocitrate dehydratase | Cis-2-Methylaconitate + H2O ⇌ Methylisocitrate | cytosol | 4.2.1.99 | WP_090413767.1 | -
Maltooligosyltrehalose synthase (maltoheptaose) | Maltoheptaose → Maltopentaosyltrehalose | cytosol | - | WP_090412238.1 | -
Maltooligosyltrehalose trehalohydrolase (maltopentaosyltrehalose) | H2O + Maltopentaosyltrehalose → Maltopentaose + Trehalose | cytosol | - | WP_090412244.1 | -
Amylomaltase (maltopentaose) | Maltose + Maltopentaose → D-Glucose + Maltohexaose | cytosol | 2.4.1.25 | - | -
Maltooligosyltrehalose synthase (maltohexaose) | Maltohexaose → Maltotetraosyltrehalose | cytosol | - | WP_090412238.1 | -
Maltooligosyltrehalose trehalohydrolase (maltotetraosyltrehalose) | H2O + Maltotetraosyltrehalose → Maltotetraose + Trehalose | cytosol | - | WP_090412244.1 | -
Maltooligosyltrehalose synthase (maltotetraose) | Maltotetraose → Maltosyltrehalose | cytosol | - | WP_090412238.1 | -
Maltooligosyltrehalose trehalohydrolase (maltosyltrehalose) | H2O + Maltosyltrehalose → Maltose + Trehalose | cytosol | - | WP_090412244.1 | -
Amylomaltase (maltotriose) | Maltose + Maltotriose → D-Glucose + Maltotetraose | cytosol | 2.4.1.25 | - | -
Alpha,alpha-trehalase | H2O + Trehalose → 2 D-Glucose | cytosol | 3.2.1.28 | - | -
Maltooligosyltrehalose synthase (maltopentaose) | Maltopentaose → Maltotriosyltrehalose | cytosol | - | WP_090412238.1 | -
Maltooligosyltrehalose trehalohydrolase (maltotriosyltrehalose) | H2O + Maltotriosyltrehalose → Maltotriose + Trehalose | cytosol | - | WP_090412244.1 | -
Phenylacetate-CoA ligase | ATP + CoA + Phenylacetic acid → AMP + Phenylacetyl-CoA + Diphosphate | cytosol | 6.2.1.30 | WP_090413644.1 | -
Phosphoglycolate phosphatase | 2-Phosphoglycolate + H2O → Glycolate + Phosphate | cytosol | 3.1.3.18 | WP_090411123.1 or WP_090414219.1 or WP_090415582.1 | -
Glycolate oxidase | Glycolate + Ubiquinone-8 → Glyoxylate + Ubiquinol-8 | cytosol | - | (WP_090412359.1 and WP_090412362.1) or (WP_090412359.1 and WP_090412362.1 and WP_090412364.1) | -
Glycolate oxidase | Glycolate + Menaquinone 8 → Glyoxylate + Menaquinol 8 | cytosol | - | (WP_090412359.1 and WP_090412362.1) or (WP_090412359.1 and WP_090412362.1 and WP_090412364.1) | -
Glycolate oxidase | 2-Demethylmenaquinone 8 + Glycolate → 2-Demethylmenaquinol 8 + Glyoxylate | cytosol | - | (WP_090412359.1 and WP_090412362.1) or (WP_090412359.1 and WP_090412362.1 and WP_090412364.1) | -
Phosphomannomutase | D-Mannose 1-phosphate ⇌ D-Mannose 6-phosphate | cytosol | 5.4.2.8 | WP_090414815.1 | -
Ribokinase | ATP + D-Ribose → ADP + H+ + Alpha-D-Ribose 5-phosphate | cytosol | 2.7.1.15 | - | -
UDPglucose 4-epimerase | UDPglucose ⇌ UDPgalactose | cytosol | 5.1.3.2 | WP_090412253.1 or WP_090414928.1 or WP_090415000.1 or WP_090415817.1 | -
4-methyl-2-oxopentaoate dehydrogenase (ferredoxin) | 4-Methyl-2-oxopentanoate + CoA + Ferredoxin (oxidized form 4:2) ⇌ CO2 + H+ + Isovaleryl-CoA + Ferredoxin (reduced form 4:2) | cytosol | - | - | -
3-methyl-2-oxobutanoate dehydrogenase (ferredoxin) | 3-Methyl-2-oxobutanoate + CoA + Ferredoxin (oxidized form 4:2) ⇌ CO2 + H+ + Isobutyryl-CoA + Ferredoxin (reduced form 4:2) | cytosol | - | - | -
Acetate-CoA ligase (ADP-forming) | ATP + CoA + Propionate (n-C3:0) → ADP + Phosphate + Propanoyl-CoA | cytosol | 6.2.1.13 | WP_090412296.1 | -
Phosphate acetyltransferase | Phosphate + Propanoyl-CoA → CoA + Propanoyl phosphate | cytosol | 2.3.1.8 | - | -
Propionate kinase | ADP + Propanoyl phosphate ⇌ ATP + Propionate (n-C3:0) | cytosol | 2.7.2.15 | WP_090413401.1 | -

Genes: WP_090412296.1, WP_090414319.1, WP_090411598.1, WP_090412820.1, WP_090410937.1, WP_090413170.1, WP_090413431.1, WP_090414601.1, WP_090414832.1, WP_090415557.1, WP_090414926.1, WP_090412789.1, WP_090412359.1, WP_090412362.1, WP_090412364.1, WP_090415846.1, WP_090412609.1, WP_090411694.1, WP_090414927.1, WP_090415114.1, WP_090413767.1, WP_090412244.1, WP_090412238.1, WP_090413644.1, WP_090411123.1, WP_090414219.1, WP_090415582.1, WP_090414815.1, WP_090413401.1, WP_090412357.1, WP_090412253.1, WP_090414928.1, WP_090415000.1, WP_090415817.1